UDP-alpha-D-glucuronate biosynthesis in Herpetosiphon geysericola

Class: Nucleotide-sugar biosynthesis. Proteins placed by automatic annotation (unreviewed entries).

Sub-pathway: UDP-alpha-D-glucuronate from UDP-alpha-D-glucose
Step 1 of 1: UDP-glucose 6-dehydrogenase (EC 1.1.1.22). Genes: SE18_08865 (A0A0P6YXG2)
  UDP-alpha-D-glucose + 2 NAD(+) + H2O = UDP-alpha-D-glucuronate + 2 NADH + 3 H(+) [RHEA:23596]
